Organism: Minwuia IMCC3009, genome GCF_029909415.1 (Alphaproteobacteria); 3 of 5 orthologous groups of one pathway present.

- XapA, Purine nucleoside phosphorylase (COG0005; EC 2.4.2.1): QGV55_RS08400 (WP_281017274.1, 292 aa)
  (1) a purine D-ribonucleoside + phosphate = a purine nucleobase + alpha-D-ribose 1-phosphate. (2) a purine 2'-deoxy-D-ribonucleoside + phosphate = a purine nucleobase + 2-deoxy-alpha-D-ribose 1-phosphate
- Apt, Adenine/guanine phosphoribosyltransferases (COG0503; EC 2.4.2.7): QGV55_RS08405 (WP_281017273.1, 177 aa)
  AMP + diphosphate = 5-phospho-alpha-D-ribose 1-diphosphate + adenine
- Hpt1, Hypoxanthine phosphoribosyltransferase (COG2236; EC  2.4.2.8;EC 2.4.2.22): QGV55_RS00945 (WP_281018756.1, 187 aa)
  IMP + diphosphate = hypoxanthine + 5-phospho-alpha-D-ribose 1-diphosphate; XMP + diphosphate = xanthine + 5-phospho-alpha-D-ribose 1-diphosphate
Not found in this genome: DeoD (COG0813), HptA (COG0634)

Pathway or system: Purine salvage.
